# Nicotinate and nicotinamide metabolism - Williamsoniiplasma luminosum
KEGG pathway elj00760
Organism: Williamsoniiplasma luminosum (Prokaryotes > Bacteria > Mycoplasmatota > Williamsoniiplasma)
The steps and any description are KEGG's general ones. This genome's genes are matched to them by orthology.
Class: Metabolism > Metabolism of cofactors and vitamins

## Reactions
* Nicotinate D-ribonucleotide <=> Deamino-NAD+. ATP + Nicotinate D-ribonucleotide <=> Diphosphate + Deamino-NAD+ (R03005, EC 2.7.7.18). Catalysed by nicotinate-nucleotide adenylyltransferase: nadD (ELUMI_v1c05720).
* Deamino-NAD+ => NAD+. ATP + Deamino-NAD+ + Ammonia <=> AMP + Diphosphate + NAD+ (R00189, EC 6.3.1.5). Catalysed by NAD+ synthase: nadE (ELUMI_v1c06900).
* Nicotinate D-ribonucleotide <=> Nicotinate. Nicotinate D-ribonucleotide + Diphosphate + ADP + Orthophosphate <=> Nicotinate + 5-Phospho-alpha-D-ribose 1-diphosphate + ATP + H2O + H+ (R01724, EC 6.3.4.21). Catalysed by nicotinate phosphoribosyltransferase: pncB (ELUMI_v1c03290).
* Nicotinate D-ribonucleoside <=> Nicotinate. Nicotinate D-ribonucleoside + Orthophosphate <=> Nicotinate + alpha-D-Ribose 1-phosphate + H+ (R02295, EC 2.4.2.1). Catalysed by purine-nucleoside phosphorylase: deoD (ELUMI_v1c04450).
* Nicotinamide => Nicotinate. Nicotinamide + H2O <=> Nicotinate + Ammonia (R01268, EC 3.5.1.19). Catalysed by nicotinamidase/pyrazinamidase: pncA (ELUMI_v1c02390).
* Nicotinamide D-ribonucleotide <=> NAD+. ATP + Nicotinamide D-ribonucleotide <=> Diphosphate + NAD+ (R00137, EC 2.7.7.18). Catalysed by nicotinate-nucleotide adenylyltransferase: nadD.
* NAD+ => NADP+. ATP + NAD+ <=> ADP + NADP+ (R00104, EC 2.7.1.23). Catalysed by NAD+ kinase: ppnK (ELUMI_v1c07760).
* Nicotinamide D-ribonucleotide => Nicotinate D-ribonucleotide. Nicotinamide D-ribonucleotide + H2O <=> Nicotinate D-ribonucleotide + Ammonia (R02322, EC 3.5.1.42). Catalysed by nicotinamide-nucleotide amidase: cinA (ELUMI_v1c07160).
* Nicotinamide-beta-riboside <=> Nicotinamide. Nicotinamide-beta-riboside + Orthophosphate <=> Nicotinamide + alpha-D-Ribose 1-phosphate (R02294, EC 2.4.2.1). Catalysed by purine-nucleoside phosphorylase: deoD.
